Thiamine diphosphate biosynthesis in Mycobacterium talmoniae

Class: Cofactor biosynthesis. Proteins placed by automatic annotation (unreviewed entries).

Sub-pathway: 4-amino-2-methyl-5-diphosphomethylpyrimidine from 5-amino-1-(5-phospho-D-ribosyl)imidazole
Step 2 of 3: hydroxymethylpyrimidine kinase (EC 2.7.1.49); phosphooxymethylpyrimidine kinase (EC 2.7.4.7). Genes: BKN37_23335 (A0A1S1N223)
  4-amino-5-hydroxymethyl-2-methylpyrimidine + ATP = 4-amino-2-methyl-5-(phosphooxymethyl)pyrimidine + ADP + H(+) [RHEA:23096]
  4-amino-2-methyl-5-(phosphooxymethyl)pyrimidine + ATP = 4-amino-2-methyl-5-(diphosphooxymethyl)pyrimidine + ADP [RHEA:19893]

Not placed at a step:
Member: glycine oxidase (EC 1.4.3.19). Genes: BKN37_22835 (A0A1S1N8T4)
  glycine + O2 + H2O = glyoxylate + H2O2 + NH4(+) [RHEA:11532]
Member: phosphomethylpyrimidine synthase (EC 4.1.99.17). Genes: thiC (BKN37_23340, A0A1S1N634)
  5-amino-1-(5-phospho-beta-D-ribosyl)imidazole + S-adenosyl-L-methionine = 4-amino-2-methyl-5-(phosphooxymethyl)pyrimidine + CO + 5'-deoxyadenosine + formate + L-methionine + 3 H(+) [RHEA:24840]
Member: thiazole synthase (EC 2.8.1.10). Genes: thiG (BKN37_22845, A0A1S1N977)
  [ThiS sulfur-carrier protein]-C-terminal-Gly-aminoethanethioate + 2-iminoacetate + 1-deoxy-D-xylulose 5-phosphate = [ThiS sulfur-carrier protein]-C-terminal Gly-Gly + 2-[(2R,5Z)-2-carboxy-4-methylthiazol-5(2H)-ylidene]ethyl phosphate + 2 H2O + H(+) [RHEA:26297]
Member: aminopyrimidine aminohydrolase (EC 3.5.99.2). Genes: BKN37_04660 (A0A1S1NNL5)
  4-amino-5-aminomethyl-2-methylpyrimidine + H2O = 4-amino-5-hydroxymethyl-2-methylpyrimidine + NH4(+) [RHEA:31799]
  thiamine + H2O = 5-(2-hydroxyethyl)-4-methylthiazole + 4-amino-5-hydroxymethyl-2-methylpyrimidine + H(+) [RHEA:17509]
